# RNA processing > mRNA silencing > miRNA pathway > miRNA recruiting factor (AGO1/AGO10)

Organism: Brassica napus
Source: MapMan bin assignment (PLAZA 5.0)

Genes assigned to this bin (6):
- C07p26350
- A08p04720
- C08p05100
- A06p47700
- C05p35580
- A05p21060

Identifier: 16.9.2.7
Parent bin: RNA processing > mRNA silencing > miRNA pathway
